One subsystem of Path2Models BMID000000140283, a genome-scale metabolic model of Listeria ivanovii (strain ATCC BAA-678 / PAM 55): 4 reactions and 5 genes.
The model assigns no subsystems; reactions are grouped by the KEGG pathway of their KEGG reaction, so a group may be only a fragment of its pathway. Arrows are two-way because the pipeline did not curate directions.

reaction | equation | compartment | EC | gene rule | PMID
D-alanine:D-alanine ligase (ADP-forming) | H(+) + D-alanyl-D-alanine + ADP + phosphate <-> 2 D-alanine zwitterion + ATP | intracellular | 6.3.2.4 | LIV_0793 | -
D-Alanine:2-oxoglutarate aminotransferase | pyruvate + D-glutamate <-> D-alanine zwitterion + 2-oxoglutarate | intracellular | 2.6.1.21 | LIV_1585 | -
alanine racemase | D-alanine zwitterion <-> L-alanine zwitterion | intracellular | 5.1.1.1 | LIV_0828 | -
D-Alanine:poly(ribitol phosphate) ligase (AMP-forming) | H(+) + diphosphate(3-) + AMP + O-D-alanyl-poly(ribitol phosphate) <-> D-alanine zwitterion + poly(ribitol phosphate) + ATP | intracellular | 6.1.1.13 | LIV_0919 or LIV_0921 | -

Genes: LIV_0793, LIV_1585, LIV_0828, LIV_0919, LIV_0921

Subsystem: D-Alanine metabolism